Sucrose metabolism in Staphylococcus saccharolyticus

Class: Glycan biosynthesis. Proteins placed by automatic annotation (unreviewed entries).

Other members. Genes: scrB (NCTC11807_01052, A0A380H3A1)
